Organism: Rattus norvegicus (translated from human by orthology)

Regulation collected from pathway and interaction resources:
A0A1W2Q6B2 acts on [this gene product] [SPIKE; PMID 15271874]
A6JTC6 activates [this gene product] [SPIKE, Wang; PMID 15271874]
D4A0S1 activates [this gene product] [SPIKE; PMID 19324968]
Smad3 (SMAD family member 3) induces transcription of [this gene product] [ExTRI, NTNU.Curated, TFactS; PMID 12554780, 14701940, 14764653, 15375186, 15707600, 15761025, 18022758, 20371653, 21664424, 24601881]
Smad2 (SMAD family member 2) induces transcription of [this gene product] [ExTRI, GEREDB, NTNU.Curated, TFactS; PMID 12554780, 14701940, 14764653, 15375186, 15707600, 17082263, 18339718, 20371653]
Fos (Protein c-Fos) induces transcription of [this gene product] [ExTRI, NTNU.Curated; PMID 18653705, 21292826, 21659477, 23178797, 23275456, 23770611]
Nr5a1 (Steroidogenic factor 1) induces transcription of [this gene product] [ExTRI, NTNU.Curated; PMID 12697699, 12730328, 23536856, 23754802, 9514159, 9570145]
Smad4 (SMAD family member 4) induces transcription of [this gene product] [ExTRI, GEREDB, NTNU.Curated, RegNetwork, TFactS, TRED, DoRothEA confidence A; PMID 12554780, 14764653, 15375186, 15707600, 18339718, 20371653]
Creb1 (Cyclic AMP-responsive element-binding protein 1) induces transcription of [this gene product] [ExTRI, NTNU.Curated; PMID 18550775, 20008557, 21986493, 23393127, 8592521]
D4A0S1 induces transcription of [this gene product] [ARACNe-GTEx, ExTRI, TFe, DoRothEA confidence A; PMID 20233786, 20810560, 21700720, 22294749]
Crem represses transcription of [this gene product] [ExTRI, GEREDB, NTNU.Curated; PMID 10209256, 20008557, 21659477]
Jun (Transcription factor Jun) induces transcription of [this gene product] [ExTRI, NTNU.Curated, TFactS; PMID 21659477, 23178797, 9794452]
Pitx1 (Pituitary homeobox 1) induces transcription of [this gene product] [ExTRI, GEREDB, TFactS, TRRUST, DoRothEA confidence A; PMID 12145338, 18339718, 9514159]
Pitx2 (Pituitary homeobox 2) induces transcription of [this gene product] [ExTRI, GEREDB, NTNU.Curated, TFactS, TRRUST, DoRothEA confidence A; PMID 12554780, 18022758, 18339718]
A6JTC6 induces transcription of [this gene product] [ARACNe-GTEx, ExTRI, SIGNOR, TFe, TRRUST, DoRothEA confidence A; PMID 15271874, 23766128]
Foxo1 (Forkhead box protein O1) represses transcription of [this gene product] [ExTRI, NTNU.Curated, SIGNOR, TRRUST, DoRothEA confidence D; PMID 24065703, 24437485]
Pgr induces transcription of [this gene product] [ExTRI, GEREDB, NTNU.Curated; PMID 19357364, 22294749]
Esr1 induces transcription of [this gene product] [ExTRI, NTNU.Curated; PMID 8754772]
Nfya induces transcription of [this gene product] [NTNU.Curated; PMID 12730328]
Runx2 represses transcription of [this gene product] [ExTRI, GEREDB, NTNU.Curated; PMID 20357224]
Skil represses transcription of [this gene product] [ExTRI, NTNU.Curated; PMID 21659477]
Smad7 induces transcription of [this gene product] [ExTRI, NTNU.Curated; PMID 15707600]
Tgif1 represses transcription of [this gene product] [ExTRI, NTNU.Curated; PMID 21659477]
Transcription factors without a cited paper, each regulates transcription of [this gene product]: A0A1W2Q6B2 [TFe, DoRothEA confidence A]
Transcription factors without a cited paper, each induces transcription of [this gene product]: Elk1 [KEGG-MEDICUS]
Binding partners, no direction known: Cga [HINT, HPRD, IntAct, Lit-BM-17, NetPath, SPIKE; PMID 10563789, 11222739, 15662415, 22802634, 24692546, 36720854, 17145710]; [this gene product] [HINT, HPRD, NetPath; PMID 11222739, 15662415]

Target: Fshb
Identifier: P18427
Protein name: Follitropin subunit beta